Cysteine Metabolism in Moraxella lincolnii CCUG 9405
Subsystem of EMBL GEMs Moraxella lincolnii CCUG 9405, a genome-scale metabolic model of Moraxella lincolnii CCUG 9405. It holds 10 reactions and 10 genes.
The model file names no subsystems; reactions are grouped by the subsystem or pathway that their identifiers have in BiGG, VMH, KEGG or MetaCyc, so a group may be only a fragment of its pathway.

reaction | equation | compartment | EC | gene rule | PMID
AMPTASECG: Alanyl aminopeptidase (cys-gly) | Cys-Gly + H2O → L-Cysteine + Glycine | cytosol | 3.4.13.18 | WP_078306338.1 or WP_078306605.1 or WP_078307006.1 or WP_078308261.1 | -
CYSDSF: Cysteine desulfurase | L-Cysteine → L-Alanine + Sulfur | cytosol | - | WP_078306605.1 | -
SADT2: Sulfate adenyltransferase | ATP + GTP + H2O + Sulfate → Adenosine 5'-phosphosulfate + GDP + Phosphate + Diphosphate | cytosol | 2.7.7.4 | WP_078308456.1 | -
ADSK: Adenylyl-sulfate kinase | Adenosine 5'-phosphosulfate + ATP → ADP + H+ + 3'-Phosphoadenylyl sulfate | cytosol | 2.7.1.25 | WP_078306133.1 | -
PAPSR2: Phosphoadenylyl-sulfate reductase (glutaredoxin) | Glutaredoxin (reduced) + 3'-Phosphoadenylyl sulfate → Glutaredoxin (oxidized) + 2 H+ + Adenosine 3',5'-bisphosphate + Sulfite | cytosol | 1.8.4.8 | WP_078306190.1 or WP_078306620.1 | -
BPNT: 3',5'-bisphosphate nucleotidase | H2O + Adenosine 3',5'-bisphosphate → AMP + Phosphate | cytosol | 3.1.3.7 | - | -
SERAT: Serine O-acetyltransferase | Acetyl-CoA + L-Serine ⇌ O-Acetyl-L-serine + CoA | cytosol | 2.3.1.30 | WP_078306731.1 | -
CYSS: Cysteine synthase | O-Acetyl-L-serine + Hydrogen sulfide → Acetate + L-Cysteine + H+ | cytosol | 2.5.1.65 | WP_078307128.1 | -
SLCYSS: O-acetyl-L-serine sulfhydrylase | O-Acetyl-L-serine + Thiosulfate → Acetate + S-Sulfo-L-cysteine | cytosol | 2.5.1.47 | WP_078307128.1 | -
SCYSSL: S-sulfo-L-cysteine sulfite lyase | 2 Reduced glutathione + S-Sulfo-L-cysteine → L-Cysteine + Oxidized glutathione + H+ + Sulfite | cytosol | - | - | -